S-adenosylmethioninamine biosynthesis in Oryctolagus cuniculus

Class: Amine and polyamine biosynthesis. Proteins placed by automatic annotation (unreviewed entries).

Sub-pathway: S-adenosylmethioninamine from S-adenosyl-L-methionine
Step 1 of 1: adenosylmethionine decarboxylase (EC 4.1.1.50). Genes: ENSOCUG00000005680.4 (G1SPF8), ENSOCUG00000006715.3 (A0A5F9DC50)
  S-adenosyl-L-methionine + H(+) = S-adenosyl 3-(methylsulfanyl)propylamine + CO2 [RHEA:15981]
